# Bifunctional methylenetetrahydrofolate dehydrogenase/cyclohydrolase, mitochondrial (MTHFD2, UniProt Q0P5C2)

Organism: Bos taurus
EC: 1.5.1.15; 3.5.4.9
Copies in the complex: 2

## Reactions catalysed
10-Formyltetrahydrofolate + Hydrogen Ion <=> 5,10-Methenyltetrahydrofolic acid + Water
5,10-Methenyltetrahydrofolic acid + NADH <=> 5,10-Methylene-THF + NAD

## Function
Although its dehydrogenase activity is NAD-specific, it can also utilize NADP at a reduced efficiency.